# Butanoate metabolism - Streptomyces calvus
KEGG pathway sast00650
Organism: Streptomyces calvus (Prokaryotes > Bacteria > Actinomycetota > Streptomyces)
Genes are placed on KEGG's reference pathway by orthology. The organism may not use every step.
Class: Metabolism > Carbohydrate metabolism

GABA (gamma-Aminobutyrate) shunt (module M00027, partly present):
1. L-Glutamate => 4-Aminobutanoate. Reaction R00261. No gene is listed for this step.
2. 4-Aminobutanoate <=> Succinate semialdehyde. 4-Aminobutanoate + 2-Oxoglutarate <=> Succinate semialdehyde + L-Glutamate (R01648, EC 2.6.1.19). Catalysed by 4-aminobutyrate aminotransferase: CD934_04845; 4-aminobutyrate aminotransferase / (S)-3-amino-2-methylpropionate transaminase / 5-aminovalerate transaminase: gabT (CD934_08680).
3. Succinate semialdehyde => Succinate. Succinate semialdehyde + NAD+ + H2O <=> Succinate + NADH + H+ (R00713, EC 1.2.1.16). Catalysed by succinate-semialdehyde dehydrogenase / glutarate-semialdehyde dehydrogenase: gabD2 (CD934_12805), CD934_29695. Alternatively: Succinate semialdehyde + NADP+ + H2O <=> Succinate + NADPH + H+ (R00714, EC 1.2.1.16, 1.2.1.79). Catalysed by succinate-semialdehyde dehydrogenase / glutarate-semialdehyde dehydrogenase: gabD2, CD934_29695.

Ketone body biosynthesis, acetyl-CoA => acetoacetate/3-hydroxybutyrate/acetone (module M00088, partly present):
1. Acetyl-CoA <=> Acetoacetyl-CoA. 2 Acetyl-CoA <=> CoA + Acetoacetyl-CoA (R00238, EC 2.3.1.9). Catalysed by acetyl-CoA C-acetyltransferase: CD934_03410, CD934_10115, CD934_17755, CD934_19940.
2. Acetoacetyl-CoA + Acetyl-CoA => (S)-3-Hydroxy-3-methylglutaryl-CoA. Reaction R01978. No gene is listed for this step.
3. (S)-3-Hydroxy-3-methylglutaryl-CoA => Acetoacetate + Acetyl-CoA. (S)-3-Hydroxy-3-methylglutaryl-CoA <=> Acetyl-CoA + Acetoacetate (R01360, EC 4.1.3.4). Catalysed by hydroxymethylglutaryl-CoA lyase: CD934_21355.
4. Acetoacetate <=> (R)-3-Hydroxybutanoate. (R)-3-Hydroxybutanoate + NAD+ <=> Acetoacetate + NADH + H+ (R01361, EC 1.1.1.30). Catalysed by 3-hydroxybutyrate dehydrogenase: CD934_30440.
5. From the product of step 3: Acetoacetate => Acetone. Reaction R01366. No gene is listed for this step.

Further reactions:
* Acetoacetate <=> Acetoacetyl-CoA. Succinyl-CoA + Acetoacetate <=> Succinate + Acetoacetyl-CoA (R00410, EC 2.8.3.5). Catalysed by 3-oxoacid CoA-transferase subunit A: CD934_03550; 3-oxoacid CoA-transferase subunit B: CD934_03555.
* Acetoacetate => Acetoacetyl-CoA. ATP + Acetoacetate + CoA <=> AMP + Diphosphate + Acetoacetyl-CoA (R01357, EC 6.2.1.16). Catalysed by acetoacetyl-CoA synthetase: CD934_28775.
* Propan-2-ol <=> Acetone. Propan-2-ol + NAD+ <=> Acetone + NADH + H+ (R10703, EC 1.1.1.-). Catalysed by alcohol dehydrogenase: CD934_01670; NAD+-dependent secondary alcohol dehydrogenase Adh1: CD934_07555.
* Succinate <=> Fumarate. Quinone + Succinate <=> Hydroquinone + Fumarate (R02164, EC 1.3.5.1). Catalysed by succinate dehydrogenase flavoprotein subunit: CD934_11345, CD934_12455, sdhA (CD934_31495); succinate dehydrogenase iron-sulfur subunit: CD934_11350, CD934_12460, CD934_31500; succinate dehydrogenase cytochrome b subunit: sdhC (CD934_12445), CD934_31490; succinate dehydrogenase membrane anchor subunit: CD934_12450.
* Pyruvate => (S)-2-Acetolactate. (S)-2-Acetolactate + CO2 <=> 2 Pyruvate (R00226, EC 2.2.1.6). Catalysed by acetolactate synthase I/II/III large subunit: CD934_09455, CD934_21410; acetolactate synthase I/III small subunit: CD934_09450.
* (R)-Acetoin <=> (R,R)-Butane-2,3-diol. (R,R)-Butane-2,3-diol + NAD+ <=> (R)-Acetoin + NADH + H+ (R02946, EC 1.1.1.4). Catalysed by meso-butanediol dehydrogenase / (S,S)-butanediol dehydrogenase / diacetyl reductase: CD934_07570.
* Diacetyl => (R)-Acetoin. (R)-Acetoin + NAD+ <=> Diacetyl + NADH + H+ (R02855, EC 1.1.1.303). Catalysed by meso-butanediol dehydrogenase / (S,S)-butanediol dehydrogenase / diacetyl reductase: CD934_07570.
* Diacetyl => (S)-Acetoin. Diacetyl + NADH + H+ <=> (S)-Acetoin + NAD+ (R09078, EC 1.1.1.304). Catalysed by meso-butanediol dehydrogenase / (S,S)-butanediol dehydrogenase / diacetyl reductase: CD934_07570.
* (S)-Acetoin <=> (S,S)-Butane-2,3-diol. (S,S)-Butane-2,3-diol + NAD+ <=> (S)-Acetoin + NADH + H+ (R03707, EC 1.1.1.76). Catalysed by meso-butanediol dehydrogenase / (S,S)-butanediol dehydrogenase / diacetyl reductase: CD934_07570.
* Pyruvate => Acetyl-CoA. 2 Reduced ferredoxin + Acetyl-CoA + CO2 + 2 H+ <=> 2 Oxidized ferredoxin + Pyruvate + CoA (R01196, EC 1.2.7.11). Catalysed by 2-oxoglutarate/2-oxoacid ferredoxin oxidoreductase subunit alpha: CD934_07280, CD934_18260; 2-oxoglutarate/2-oxoacid ferredoxin oxidoreductase subunit beta: CD934_07285, CD934_18255.
* Crotonoyl-CoA <=> (S)-3-Hydroxybutanoyl-CoA. (S)-3-Hydroxybutanoyl-CoA <=> Crotonoyl-CoA + H2O (R03026, EC 4.2.1.17). Catalysed by enoyl-CoA hydratase: CD934_09765; 3-hydroxyacyl-CoA dehydrogenase / enoyl-CoA hydratase / 3-hydroxybutyryl-CoA epimerase: CD934_03405.
* (S)-3-Hydroxybutanoyl-CoA <=> Acetoacetyl-CoA. (S)-3-Hydroxybutanoyl-CoA + NAD+ <=> Acetoacetyl-CoA + NADH + H+ (R01975, EC 1.1.1.35). Catalysed by 3-hydroxyacyl-CoA dehydrogenase / enoyl-CoA hydratase / 3-hydroxybutyryl-CoA epimerase: CD934_03405.
* (S)-3-Hydroxybutanoyl-CoA <=> Acetoacetyl-CoA. (S)-3-Hydroxybutanoyl-CoA + NADP+ <=> Acetoacetyl-CoA + NADPH + H+ (R01976, EC 1.1.1.157). Catalysed by 3-hydroxybutyryl-CoA dehydrogenase: CD934_04570, CD934_10185, CD934_15375, CD934_27760.
* (S)-3-Hydroxybutanoyl-CoA <=> (R)-3-Hydroxybutanoyl-CoA (R03276, EC 5.1.2.3). Catalysed by 3-hydroxyacyl-CoA dehydrogenase / enoyl-CoA hydratase / 3-hydroxybutyryl-CoA epimerase: CD934_03405.
* Crotonoyl-CoA => Butanoyl-CoA. Butanoyl-CoA + NADP+ <=> Crotonoyl-CoA + NADPH + H+ (R09738, EC 1.3.1.86). Catalysed by crotonyl-CoA reductase: ccrA (CD934_04580).
* Maleic acid <=> Fumarate (R01087, EC 5.2.1.1). Catalysed by maleate isomerase: CD934_21150.
* meso-2,3-Butanediol <=> (R)-Acetoin. meso-2,3-Butanediol + NAD+ <=> (R)-Acetoin + NADH + H+ (R10505, EC 1.1.1.-). Catalysed by meso-butanediol dehydrogenase / (S,S)-butanediol dehydrogenase / diacetyl reductase: CD934_07570.
